Glycerolipid metabolism - Phocoena phocoena (harbor porpoise)
KEGG pathway pphc00561
Organism: Phocoena phocoena (harbor porpoise) (Eukaryotes > Animals > Mammals > Artiodactyla)
Derived from the reference map by orthology, which does not show that the pathway is active here.
Only part of this genome's gene assignments is listed here.
Class: Metabolism > Lipid metabolism

Triacylglycerol biosynthesis (module M00089, complete in this genome):
1) sn-Glycerol 3-phosphate => 1-Acyl-sn-glycerol 3-phosphate. sn-Glycerol 3-phosphate + Acyl-CoA <=> 1-Acyl-sn-glycerol 3-phosphate + CoA (R00851, EC 2.3.1.15). Catalysed by glycerol-3-phosphate O-acyltransferase 1/2: 136133650, GPAM (136135923).
2) 1-Acyl-sn-glycerol 3-phosphate => Phosphatidate. Phosphatidate + CoA <=> 1-Acyl-sn-glycerol 3-phosphate + Acyl-CoA (R02241, EC 2.3.1.51). Catalysed by lysophosphatidate acyltransferase: AGPAT2 (136124692), AGPAT1 (136129255); lysocardiolipin and lysophospholipid acyltransferase: LCLAT1 (136133802); lysophospholipid acyltransferase 1/2: MBOAT1 (136129422), MBOAT2 (136133848); lysophosphatidic acid acyltransferase / lysophosphatidylinositol acyltransferase: AGPAT3 (136122223), AGPAT4 (136131764); lysophosphatidiate acyltransferase: AGPAT5 (136141848).
3) Phosphatidate => 1,2-Diacyl-sn-glycerol. Phosphatidate + H2O <=> 1,2-Diacyl-sn-glycerol + Orthophosphate (R02239, EC 3.1.3.4). Catalysed by phospholipid phosphatase: PLPP1 (136120063), PLPP2 (136120630), PLPP3 (136122894); phosphatidate phosphatase LPIN: LPIN2 (136132571), LPIN1 (136133732), LPIN3 (136135746); diacylglycerol diphosphate phosphatase / phosphatidate phosphatase: PLPP4 (136136175), PLPP5 (136141667).
4) 1,2-Diacyl-sn-glycerol => Triacylglycerol. Triacylglycerol + CoA <=> 1,2-Diacyl-sn-glycerol + Acyl-CoA (R02251, EC 2.3.1.20). Catalysed by diacylglycerol O-acyltransferase 1: DGAT1 (136137038); diacylglycerol O-acyltransferase 2: DGAT2 (136126370); 2-acylglycerol O-acyltransferase 3: MOGAT3 (136135479).

Acylglycerol degradation (module M00098, complete in this genome):
1) Triacylglycerol => 1,2-Diacyl-sn-glycerol. Triacylglycerol + H2O <=> 1,2-Diacyl-sn-glycerol + Fatty acid (R02250, EC 3.1.1.3). Catalysed by bile salt-stimulated lipase: CEL (136124116); patatin-like phospholipase domain-containing protein 3: PNPLA3 (136130751); pancreatic triacylglycerol lipase: 136136601; pancreatic lipase-related protein 1: PNLIPRP1 (136136638); pancreatic lipase-related protein 2: 136136712; pancreatic lipase-related protein 3: PNLIPRP3 (136135968); patatin-like phospholipase domain-containing protein 2: PNPLA2 (136127604); hepatic triacylglycerol lipase: LIPC (136118190); endothelial lipase: LIPG (136132509).
2) 1,2-Diacyl-sn-glycerol => 1-Acylglycerol. 1,2-Diacyl-sn-glycerol + H2O <=> 1-Acylglycerol + Fatty acid (R02687, EC 3.1.1.3). Catalysed by bile salt-stimulated lipase: CEL; patatin-like phospholipase domain-containing protein 3: PNPLA3; pancreatic triacylglycerol lipase: 136136601; pancreatic lipase-related protein 1: PNLIPRP1; pancreatic lipase-related protein 2: 136136712; pancreatic lipase-related protein 3: PNLIPRP3; patatin-like phospholipase domain-containing protein 2: PNPLA2; hepatic triacylglycerol lipase: LIPC; endothelial lipase: LIPG.
3) 1-Acylglycerol => Glycerol. 1-Acylglycerol + H2O <=> Glycerol + Fatty acid (R01351, EC 3.1.1.23). Catalysed by acylglycerol lipase: MGLL (136129179); abhydrolase domain-containing protein 16A: ABHD16A (136128742).

Further reactions:
Glycerol => sn-Glycerol 3-phosphate. ATP + Glycerol <=> ADP + sn-Glycerol 3-phosphate (R00847, EC 2.7.1.30). Catalysed by glycerol kinase: GK2 (136123499), GK (136142618).
1-Acylglycerol => 1-Acyl-sn-glycerol 3-phosphate. ATP + 1-Acylglycerol <=> ADP + 1-Acyl-sn-glycerol 3-phosphate (R02757, EC 2.7.1.94). Catalysed by acylglycerol kinase: AGK (136128019).
1-Acylglycerol => 1,2-Diacyl-sn-glycerol. Acyl-CoA + 1-Acylglycerol <=> CoA + 1,2-Diacyl-sn-glycerol (R03755, EC 2.3.1.22). Catalysed by 2-acylglycerol O-acyltransferase 3: MOGAT3; 2-acylglycerol O-acyltransferase 2: MOGAT2 (136127105), 136134694; 2-acylglycerol O-acyltransferase 1: MOGAT1 (136125646); DGAT1/2-independent enzyme synthesizing storage lipids: TMEM68 (136137209).
1,2-Diacyl-sn-glycerol => Phosphatidate. ATP + 1,2-Diacyl-sn-glycerol <=> ADP + Phosphatidate (R02240, EC 2.7.1.107). Catalysed by diacylglycerol kinase (ATP): DGKG (136122598), DGKQ (136123685), DGKD (136125329), DGKZ (136126672), DGKB (136128297), DGKI (136128550), DGKA (136130764), DGKH (136137447), DGKE (136139096), DGKK (136142944).
Digalactosyl-diacylglycerol => 1,2-Diacyl-3-beta-D-galactosyl-sn-glycerol. Digalactosyl-diacylglycerol + H2O <=> 1,2-Diacyl-3-beta-D-galactosyl-sn-glycerol + D-Galactose (R04470, EC 3.2.1.22). Catalysed by alpha-galactosidase: GLA (136142405).
Triacylglycerol => Fatty acid + 1,2-Diacyl-sn-glycerol. Glycerol + Fatty acid <=> Triacylglycerol (R01350, EC 3.1.1.34). Catalysed by lipoprotein lipase: LPL (136124253).
1-Acylglycerol => 1,2-Diacyl-sn-glycerol. 2,3-Dehydroacyl-CoA + 1-Acylglycerol <=> CoA + 1,2-Diacyl-sn-glycerol (R03756, EC 2.3.1.22). Catalysed by 2-acylglycerol O-acyltransferase 3: MOGAT3; 2-acylglycerol O-acyltransferase 2: MOGAT2, 136134694; 2-acylglycerol O-acyltransferase 1: MOGAT1; DGAT1/2-independent enzyme synthesizing storage lipids: TMEM68.
Glycerone => Glycerone phosphate. ATP + Glycerone <=> ADP + Glycerone phosphate (R01011, EC 2.7.1.29). Catalysed by triose/dihydroxyacetone kinase / FAD-AMP lyase (cyclizing): TKFC (136126345).
Glycerol <=> D-Glyceraldehyde. Glycerol + NAD+ <=> D-Glyceraldehyde + NADH + H+ (R01036, EC 1.1.1.21). Catalysed by aldehyde reductase: 136127947, AKR1B1 (136128060).
D-Glyceraldehyde <=> D-Glycerate. D-Glyceraldehyde + NAD+ + H2O <=> D-Glycerate + NADH + H+ (R01752, EC 1.2.1.3). Catalysed by aldehyde dehydrogenase (NAD+): ALDH1B1 (136124283), ALDH2 (136132934), ALDH3A2 (136139248); aldehyde dehydrogenase family 9 member A1: ALDH9A1 (136126269); aldehyde dehydrogenase family 7 member A1: ALDH7A1 (136119971).
D-Glycerate => 2-Phospho-D-glycerate. D-Glycerate + ATP <=> 2-Phospho-D-glycerate + ADP (R08572, EC 2.7.1.165). Catalysed by glycerate 2-kinase: GLYCTK (136129351).
Glycerol <=> D-Glyceraldehyde. Glycerol + NADP+ <=> D-Glyceraldehyde + NADPH + H+ (R01041, EC 1.1.1.2, 1.1.1.21). Catalysed by alcohol dehydrogenase (NADP+): AKR1A1 (136122674); aldehyde reductase: 136127947, AKR1B1.

Modules complete in this genome:
Acylglycerol degradation (M00098)
Triacylglycerol biosynthesis (M00089)
